Organism: Solimonas fluminis. Proteins placed by automatic annotation (unreviewed entries).

Sub-pathway: acetoacetate from (S)-3-hydroxy-3-methylglutaryl-CoA
Step 1 of 1: hydroxymethylglutaryl-CoA lyase (EC 4.1.3.4). Genes: C3942_16555 (A0A2S5TD92)
  (3S)-3-hydroxy-3-methylglutaryl-CoA = acetoacetate + acetyl-CoA [RHEA:24404]

Pathway: (S)-3-hydroxy-3-methylglutaryl-CoA degradation (metabolic intermediate metabolism) in Solimonas fluminis.
